Organism: Maribacter cobaltidurans. Proteins placed by automatic annotation (unreviewed entries).

Member: tRNA (guanine(46)-N(7))-methyltransferase (EC 2.1.1.33). Genes: trmB (CJ263_10105, A0A223V540)
  guanosine(46) in tRNA + S-adenosyl-L-methionine = N(7)-methylguanosine(46) in tRNA + S-adenosyl-L-homocysteine [RHEA:42708]

Pathway: N(7)-methylguanine-tRNA biosynthesis (trna modification) in Maribacter cobaltidurans.
